One subsystem of AGORA2 Weissella koreensis KCTC 3621, a genome-scale metabolic model of Weissella koreensis KCTC 3621, version 2.01: 19 reactions and 19 genes.

1. Acetyl Coenzyme A Synthetase, EC 6.2.1.1
   Acetate + ATP + CoA => Acetyl-CoA + AMP + Diphosphate  (cytosol)

2. pyruvate dehydrogenase (dihydrolipoamide) reversible, EC 2.3.1.12
   S-Acetyldihydrolipoamide + CoA <=> Acetyl-CoA + dihydrolipoamide  (cytosol)
   Genes: JC2156_RS02745

3. pyruvate dehydrogenase (dihydrolipoamide dehydrogenase), EC 1.8.1.4
   dihydrolipoamide + NAD+ => H+ + lipoamide + NADH  (cytosol)
   Genes: JC2156_RS02750

4. alcohol dehydrogenase (ethanol), EC 1.1.1.1, 1.1.1.71
   Ethanol + NAD+ <=> Acetaldehyde + H+ + NADH  (cytosol)
   Genes: JC2156_RS00685 or JC2156_RS03260 or JC2156_RS07100 or JC2156_RS00495 or JC2156_RS00660

5. Enolase, EC 4.2.1.11
   D-Glycerate 2-phosphate <=> H2O + Phosphoenolpyruvate  (cytosol)
   Genes: JC2156_RS01535

6. Pyruvate Kinase, EC 2.7.1.40
   ADP + H+ + Phosphoenolpyruvate => ATP + Pyruvate  (cytosol)
   Genes: JC2156_RS06270

7. aldose 1-epimerase (glucose), reversible, EC 5.1.3.3
   beta D-glucose <=> D-glucose  (cytosol)
   Genes: JC2156_RS01390

8. Hexokinase (D-Glucose:ATP), EC 2.7.1.1, 2.7.1.2
   ATP + D-glucose => ADP + D-Glucose 6-phosphate + H+  (cytosol)
   Genes: JC2156_RS00975

9. alpha-D-Glucose 6-phosphate ketol-isomerase, EC 5.3.1.9
   D-Glucose 6-phosphate <=> beta-D-glucose 6-phosphate  (cytosol)
   Genes: JC2156_RS01395

10. beta-D-Glucose 6-phosphate ketol-isomerase, EC 5.3.1.9
   beta-D-glucose 6-phosphate <=> D-Fructose 6-phosphate  (cytosol)
   Genes: JC2156_RS01395

11. Phosphofructokinase, EC 2.7.1.11
   ATP + D-Fructose 6-phosphate => ADP + D-Fructose 1,6-bisphosphate + H+  (cytosol)

12. Fructose-Bisphosphate Aldolase, EC 4.1.2.13
   D-Fructose 1,6-bisphosphate <=> Dihydroxyacetone phosphate + Glyceraldehyde 3-phosphate  (cytosol)
   Genes: JC2156_RS03420

13. Triose-Phosphate Isomerase, EC 5.3.1.1
   Dihydroxyacetone phosphate <=> Glyceraldehyde 3-phosphate  (cytosol)
   Genes: JC2156_RS01530

14. Glyceraldehyde-3-Phosphate Dehydrogenase, EC 1.2.1.12, 1.2.1.59
   Glyceraldehyde 3-phosphate + NAD+ + phosphate <=> 3-Phospho-D-glyceroyl phosphate + H+ + NADH  (cytosol)
   Genes: JC2156_RS01565

15. Phosphoglycerate Kinase, EC 2.7.2.3
   3-Phospho-D-glycerate + ATP <=> 3-Phospho-D-glyceroyl phosphate + ADP  (cytosol)
   Genes: JC2156_RS01570

16. Glucose-6-Phosphate Isomerase, EC 5.3.1.9
   D-Glucose 6-phosphate <=> D-Fructose 6-phosphate  (cytosol)
   Genes: JC2156_RS01395

17. Phosphoglucomutase, EC 5.4.2.2, 5.4.2.5, 5.4.2.8
   D-Glucose 1-phosphate <=> D-Glucose 6-phosphate  (cytosol)
   Genes: JC2156_RS04425 or JC2156_RS03755

18. ATPD-glucose 6-phosphotransferase, EC 2.7.1.1
   ATP + beta D-glucose => ADP + beta-D-glucose 6-phosphate + H+  (cytosol)
   Genes: JC2156_RS00975

19. Phosphoglycerate Mutase, EC 5.4.2.1, 5.4.2.11, 5.4.2.12
   D-Glycerate 2-phosphate <=> 3-Phospho-D-glycerate  (cytosol)
   Genes: JC2156_RS06810

Subsystem: Glycolysis/gluconeogenesis